Lipoprotein biosynthesis (diacylglyceryl transfer) in Ileibacterium valens

Class: Protein modification. Proteins placed by automatic annotation (unreviewed entries).

Member: phosphatidylglycerol--prolipoprotein diacylglyceryl transferase (EC 2.5.1.145). Genes: lgt (BO222_07700, A0A1U7NF93)
  L-cysteinyl-[prolipoprotein] + a 1,2-diacyl-sn-glycero-3-phospho-(1'-sn-glycerol) = an S-1,2-diacyl-sn-glyceryl-L-cysteinyl-[prolipoprotein] + sn-glycerol 1-phosphate + H(+) [RHEA:56712]
